Organism: Trochodendron aralioides
Source: MapMan bin assignment (PLAZA 5.0)

Genes assigned to this bin (2):
- TAR627G0789
- TAR629G2991

MapMan bin: Vesicle trafficking > endocytic trafficking > endocytic recycling > regulatory protein (EHD)
Identifier: 22.4.4.1
Parent bin: Vesicle trafficking > endocytic trafficking > endocytic recycling
